Lipid metabolism > phytosterol biosynthesis > plant sterol pathway > delta7-sterol C-5 desaturase
Sorghum bicolor, MapMan bin assignment (PLAZA 5.0)

Identifier: 5.5.1.5
Parent bin: Lipid metabolism > phytosterol biosynthesis > plant sterol pathway

Genes assigned to this bin (1):
- LOC8061354 (delta(7)-sterol-C5(6)-desaturase)
